A KEGG organism pathway
Organism: Proteiniphilum propionicum (Prokaryotes > Bacteria > Bacteroidota > Proteiniphilum)
The steps and any description are KEGG's general ones. This genome's genes are matched to them by orthology.
Only part of this genome's gene assignments is listed here.

## Reactions
* L-Aspartate => 4-Phospho-L-aspartate. ATP + L-Aspartate <=> ADP + 4-Phospho-L-aspartate (R00480, EC 2.7.2.4). Catalysed by bifunctional aspartokinase / homoserine dehydrogenase 1: thrA (KDN43_03485).
* (2S,4S)-4-Hydroxy-2,3,4,5-tetrahydrodipicolinate => 2,3,4,5-Tetrahydrodipicolinate. 2,3,4,5-Tetrahydrodipicolinate + NAD+ + H2O <=> (2S,4S)-4-Hydroxy-2,3,4,5-tetrahydrodipicolinate + NADH + H+ (R04198, EC 1.17.1.8). Catalysed by 4-hydroxy-tetrahydrodipicolinate reductase: dapB (KDN43_07335).
* (2S,4S)-4-Hydroxy-2,3,4,5-tetrahydrodipicolinate => 2,3,4,5-Tetrahydrodipicolinate. 2,3,4,5-Tetrahydrodipicolinate + NADP+ + H2O <=> (2S,4S)-4-Hydroxy-2,3,4,5-tetrahydrodipicolinate + NADPH + H+ (R04199, EC 1.17.1.8). Catalysed by 4-hydroxy-tetrahydrodipicolinate reductase: dapB.
* N-Succinyl-2-L-amino-6-oxoheptanedioate <=> N-Succinyl-LL-2,6-diaminoheptanedioate. N-Succinyl-LL-2,6-diaminoheptanedioate + 2-Oxoglutarate <=> N-Succinyl-2-L-amino-6-oxoheptanedioate + L-Glutamate (R04475, EC 2.6.1.17). Catalysed by acetylornithine/N-succinyldiaminopimelate aminotransferase: KDN43_01070.
* L-Homoserine <=> L-Aspartate 4-semialdehyde. L-Homoserine + NAD+ <=> L-Aspartate 4-semialdehyde + NADH + H+ (R01773, EC 1.1.1.3). Catalysed by bifunctional aspartokinase / homoserine dehydrogenase 1: thrA.
* L-Homoserine <=> L-Aspartate 4-semialdehyde. L-Homoserine + NADP+ <=> L-Aspartate 4-semialdehyde + NADPH + H+ (R01775, EC 1.1.1.3). Catalysed by bifunctional aspartokinase / homoserine dehydrogenase 1: thrA.

The pathway described above: Lysine biosynthesis - Proteiniphilum propionicum
KEGG pathway proj00300
Class: Metabolism > Amino acid metabolism

## Modules complete in this genome
* Lysine biosynthesis, DAP dehydrogenase pathway, aspartate => lysine (M00526)
